Phenylpropanoid biosynthesis in Thermoanaerobacter sp. (strain X514)
Subsystem of Path2Models BMID000000141917, a genome-scale metabolic model of Thermoanaerobacter sp. (strain X514). It holds 1 reaction.
The model assigns no subsystems; reactions are grouped by the KEGG pathway of their KEGG reaction, so a group may be only a fragment of its pathway. Arrows are two-way because the pipeline did not curate directions.

1. R04999
   H2O + coumarin <-> H(+) + cis-2-coumarate  (intracellular)